Organism: Roseinatronobacter thiooxidans. Proteins placed by automatic annotation (unreviewed entries).

Sub-pathway: L-homocysteine from S-adenosyl-L-homocysteine
Step 1 of 1: adenosylhomocysteinase (EC 3.13.2.1). Genes: ahcY (LY56_01333, A0A2W7QC79)
  S-adenosyl-L-homocysteine + H2O = L-homocysteine + adenosine [RHEA:21708]

Pathway: L-homocysteine biosynthesis (amino-acid biosynthesis) in Roseinatronobacter thiooxidans.
